L-methionine biosynthesis via salvage pathway in Sphingomonas melonis TY

Class: Amino-acid biosynthesis. Proteins placed by automatic annotation (unreviewed entries).

Sub-pathway: S-methyl-5-thio-alpha-D-ribose 1-phosphate from S-methyl-5'-thioadenosine (phosphorylase route)
Step 1 of 1: S-methyl-5'-thioadenosine phosphorylase (EC 2.4.2.28). Genes: mtnP (AVM11_07585, A0A175Y1U8)
  S-methyl-5'-thioadenosine + phosphate = 5-(methylsulfanyl)-alpha-D-ribose 1-phosphate + adenine [RHEA:11852]
